Organism: Chiloscyllium punctatum. Proteins placed by automatic annotation (unreviewed entries).

Member: aldose 1-epimerase (EC 5.1.3.3). Genes: chiPu_0009649 (A0A401SLD2)
  alpha-D-glucose = beta-D-glucose [RHEA:10264]
  alpha-D-galactose = beta-D-galactose [RHEA:28675]
Member: hexokinase (EC 2.7.1.1); glucokinase (EC 2.7.1.2). Genes: chiPu_0020138 (A0A401RU53), chiPu_0012395 (A0A401SU47), chiPu_0012394 (A0A401SU84), chiPu_0028699 (A0A401TP19)
  D-glucose + ATP = D-glucose 6-phosphate + ADP + H(+) [RHEA:17825]
  a D-hexose + ATP = a D-hexose 6-phosphate + ADP + H(+) [RHEA:22740]
Member: hexokinase (EC 2.7.1.1); glucokinase (EC 2.7.1.2). Genes: chiPu_0020603 (A0A401RHB1), chiPu_0023880 (A0A401TAX4)
  D-glucose + ATP = D-glucose 6-phosphate + ADP + H(+) [RHEA:17825]
  a D-hexose + ATP = a D-hexose 6-phosphate + ADP + H(+) [RHEA:22740]
  D-fructose + ATP = D-fructose 6-phosphate + ADP + H(+) [RHEA:16125]
Member: hexokinase (EC 2.7.1.1); glucokinase (EC 2.7.1.2). Genes: chiPu_0001452 (A0A401RY69)
  D-glucose + ATP = D-glucose 6-phosphate + ADP + H(+) [RHEA:17825]
  a D-hexose + ATP = a D-hexose 6-phosphate + ADP + H(+) [RHEA:22740]
  D-fructose + ATP = D-fructose 6-phosphate + ADP + H(+) [RHEA:16125]
  D-mannose + ATP = D-mannose 6-phosphate + ADP + H(+) [RHEA:11028]

Pathway: hexose metabolism (carbohydrate metabolism) in Chiloscyllium punctatum.
